NADPH repair (eukaryotes) in Saccharina latissima
Subsystem of 16bestgem Saccharina latissima FEMALE, a genome-scale metabolic model of Saccharina latissima. It holds 4 reactions and 6 genes.

1. RXN-20456
   NADPH + H2O => (R)-NADPHX  (cytosol)

2. (6R)-6beta-hydroxy-1,4,5,6-tetrahydronicotinamide-adenine-dinucleotide-phosphate 6-epimerase (RXN-13142)
   (R)-NADPHX => (S)-NADPHX  (cytosol)
   Genes: (S_latissima_F_contig1346_2561_1) or (S_latissima_F_contig780_15683_1) or (S_latissima_F_contig780_15684_1) or (S_latissima_F_contig49_12403_1) or (S_latissima_F_contig780_15684_1 and S_latissima_F_contig780_15683_1) or (S_latissima_F_contig2473_7749_1 and S_latissima_F_contig49_12403_1)

3. (6S)-6beta-hydroxy-1,4,5,6-tetrahydronicotinamide-adenine-dinucleotide-phosphate hydro-lyase (ATP-hydrolysing; NADPH-forming) (RXN-13139)
   ATP + (S)-NADPHX => NADPH + ADP + phosphate + H+  (cytosol)
   Genes: S_latissima_F_contig839_16263_1

4. RXN-20457
   NADPH + H2O => (S)-NADPHX  (cytosol)